Organism: Candidatus Xianfuyuplasma coldseepsis. Proteins placed by automatic annotation (unreviewed entries).

Sub-pathway: glycine from L-serine
Step 1 of 1: glycine hydroxymethyltransferase (EC 2.1.2.1). Genes: glyA (G4Z02_03835, A0A7L7KR76)
  (6R)-5,10-methylene-5,6,7,8-tetrahydrofolate + glycine + H2O = (6S)-5,6,7,8-tetrahydrofolate + L-serine [RHEA:15481]

Pathway: glycine biosynthesis (amino-acid biosynthesis) in Candidatus Xianfuyuplasma coldseepsis.
